# Polyketide sugar unit biosynthesis - Saliniradius amylolyticus
KEGG pathway salh00523
Organism: Saliniradius amylolyticus (Prokaryotes > Bacteria > other Gammaproteobacteria > Saliniradius)
Derived from the reference map by orthology, which does not show that the pathway is active here.
Class: Metabolism > Metabolism of terpenoids and polyketides

## dTDP-L-Rha biosynthesis, Glc-1P => dTDP-L-Rha (module M00793, complete in this genome)
(1) D-Glucose 1-phosphate => dTDP-glucose. dTTP + D-Glucose 1-phosphate <=> Diphosphate + dTDP-glucose (R02328, EC 2.7.7.24). Catalysed by glucose-1-phosphate thymidylyltransferase: rfbA (HMF8227_00723).
(2) dTDP-glucose => dTDP-4-oxo-6-deoxy-D-glucose. dTDP-glucose <=> dTDP-4-oxo-6-deoxy-D-glucose + H2O (R06513, EC 4.2.1.46). Catalysed by dTDP-glucose 4,6-dehydratase: rfbB (HMF8227_00721).
(3) dTDP-4-oxo-6-deoxy-D-glucose <=> dTDP-4-dehydro-beta-L-rhamnose (R06514, EC 5.1.3.13). Catalysed by dTDP-4-dehydrorhamnose 3,5-epimerase: rfbC (HMF8227_00724).
(4) dTDP-4-dehydro-beta-L-rhamnose => dTDP-L-rhamnose. dTDP-L-rhamnose + NADP+ <=> dTDP-4-dehydro-beta-L-rhamnose + NADPH + H+ (R02777, EC 1.1.1.133). Catalysed by dTDP-4-dehydrorhamnose reductase: rfbD (HMF8227_00722).

## Compounds on the reference map, across all species
D-Glucose 1-phosphate; dTDP-4-dehydro-beta-L-rhamnose; dTDP-glucose; dTDP-6-deoxy-beta-L-talose; dTDP-L-rhamnose; dTDP-4-amino-4,6-dideoxy-D-glucose; dTDP-D-glucuronate; dTDP-3,4-dioxo-2,6-dideoxy-D-glucose; dTDP-D-fucose; dTDP-4-dimethylamino-4,6-dideoxy-5-C-methyl-D-allose; dTDP-4-oxo-5-C-methyl-L-rhamnose; dTDP-4-amino-4,6-dideoxy-5-C-methyl-D-allose; dTDP-4-oxo-6-deoxy-D-glucose; dTDP-3-oxo-6-deoxy-D-glucose; dTDP-3-oxo-4,6-dideoxy-D-glucose; dTDP-3-amino-3,4,6-trideoxy-D-glucose; dTDP-D-desosamine; dTDP-6-deoxy-D-allose; dTDP-3-methyl-4-oxo-2,6-dideoxy-L-allose; dTDP-L-mycarose; Maltol; dTDP-L-megosamine; dTDP-L-olivose; dTDP-L-oleandrose; dTDP-4-oxo-2,6-dideoxy-D-glucose; dTDP-3-amino-3,6-dideoxy-D-glucose; dTDP-4-oxo-6-deoxy-D-allose; dTDP-4-oxo-2,6-dideoxy-L-mannose; dTDP-4-oxo-2,6-dideoxy-D-allose; dTDP-D-mycaminose; dTDP-3-amino-2,3,6-trideoxy-4-keto-D-glucose; dTDP-5-dimethyl-L-lyxose; dTDP-3-oxo-2,6-dideoxy-D-glucose; dTDP-2,6-dideoxy-D-kanosamine; dTDP-D-angolosamine; dTDP-4-oxo-2,3,6-trideoxy-D-glucose; dTDP-4-amino-2,3,4,6-tetradeoxy-D-glucose; dTDP-D-forosamine; dTDP-3-methyl-4-oxo-2,6-dideoxy-D-glucose; dTDP-3-amino-3,6-dideoxy-alpha-D-galactopyranose; dTDP-3-dimethylamino-3,6-dideoxy-alpha-D-galactopyranose; dTDP-3-dehydro-6-deoxy-alpha-D-galactopyranose; dTDP-3-acetamido-3,6-dideoxy-alpha-D-galactopyranose; dTDP-alpha-D-fucofuranose; dTDP-3-O-methyl-4-oxo-2,6-dideoxy-L-mannose; dTDP-3-N,N-dimethylamino-2,3,6-trideoxy-4-keto-D-glucose; dTDP-3-N,N-dimethylamino-4-oxo-2,3,6-trideoxy-L-allose; dTDP-4-hydroxyamino-4,6-dideoxy-alpha-D-glucose; dTDP-4-deoxy-4-thio-alpha-D-digitoxose; dTDP-3-O-methyl-beta-L-rhamnose; dTDP-4-oxo-alpha-D-xylose; dTDP-4-oxo-2-deoxy-alpha-D-pentos-2-ene; dTDP-4-oxo-2-deoxy-beta-L-xylose; dTDP-4-amino-2,4-dideoxy-beta-L-xylose; dTDP-4-methylamino-2,4-dideoxy-beta-L-xylose; dTDP-4-ethylamino-3-O-methyl-2,4-dideoxy-L-threo-pentopyranose; dTDP-3-methyl-4-oxo-alpha-D-ribopyranose; dTDP-madurosamine

## Modules complete in this genome
- dTDP-L-Rha biosynthesis, Glc-1P => dTDP-L-Rha (M00793)

## Related pathways
- Novobiocin biosynthesis; Amino sugar and nucleotide sugar metabolism; Streptomycin biosynthesis
